A KEGG organism pathway
Organism: Chryseobacterium capnotolerans (Prokaryotes > Bacteria > Bacteroidota > Chryseobacterium)
The steps and any description are KEGG's general ones. This genome's genes are matched to them by orthology.

Genes
* recJ (H5J24_19905): single-stranded-DNA-specific exonuclease RecJ [K07462; EC 3.1.-.-]
* ssb (H5J24_08140): single-stranded DNA-binding protein [K03111]
* H5J24_16265: single-stranded DNA-binding protein [K03111]
* recO (H5J24_18055): DNA repair protein RecO [K03584]
* recR (H5J24_17495): recombination protein RecR [K06187]
* recA (H5J24_01850): recombinase RecA [K03553]
* polA (H5J24_17005): DNA polymerase I [K02335; EC 2.7.7.7]
* ruvA (H5J24_19135): Holliday junction branch migration protein RuvA [K03550]
* ruvB (H5J24_00840): Holliday junction branch migration DNA helicase RuvB [K03551; EC 5.6.2.4]
* ruvC (H5J24_00255): crossover junction endodeoxyribonuclease RuvC [K01159; EC 3.1.21.10]
* dnaN (H5J24_06885): DNA polymerase III subunit beta [K02338; EC 2.7.7.7]
* dnaX (H5J24_11585): DNA polymerase III subunit gamma/tau [K02343; EC 2.7.7.7]
* H5J24_04880: DNA polymerase III subunit delta' [K02341; EC 2.7.7.7]
* H5J24_02755: 3'-5' exonuclease [K02342; EC 2.7.7.7]
* H5J24_08310: 3'-5' exonuclease [K02342; EC 2.7.7.7]
* H5J24_23675: 3'-5' exonuclease [K02342; EC 2.7.7.7]

Name of this pathway: Homologous recombination - Chryseobacterium capnotolerans
KEGG pathway ccao03440
Class: Genetic Information Processing > Replication and repair
